# Vancomycin resistance - Aminobacterium sp. MB27-C1
KEGG pathway amiz01502
Organism: Aminobacterium sp. MB27-C1 (Prokaryotes > Bacteria > Synergistota > Aminobacterium)
Projected from a reference pathway through KEGG orthologs, so not all of it need apply to this organism.
Class: Human Diseases > Drug resistance: antimicrobial

[Genes]
RBH88_09660: M15 family metallopeptidase [K08641; EC 3.4.13.22]
RBH88_02495: D-alanine--D-alanine ligase [K01921; EC 6.3.2.4]
RBH88_09920: ATP-grasp domain-containing protein [K01921; EC 6.3.2.4]
RBH88_09925: ATP-grasp domain-containing protein [K01921; EC 6.3.2.4]
alr (RBH88_02910): alanine racemase [K01775; EC 5.1.1.1]
murF (RBH88_06005): UDP-N-acetylmuramoyl-tripeptide--D-alanyl-D-alanine ligase [K01929; EC 6.3.2.10]
mraY (RBH88_06000): phospho-N-acetylmuramoyl-pentapeptide-transferase [K01000; EC 2.7.8.13]
RBH88_05985: UDP-N-acetylglucosamine--N-acetylmuramyl-(pentapeptide) pyrophosphoryl-undecaprenol N-acetylglucosamine transferase [K02563; EC 2.4.1.227]
